A KEGG organism pathway
Organism: Onthophagus taurus (bull-headed dung beetle) (Eukaryotes > Animals > Insects > Coleoptera)
The steps and any description are KEGG's general ones. This genome's genes are matched to them by orthology.

## Genes
* E(z) (111413774): histone-lysine N-methyltransferase E(z) [K11430; EC 2.1.1.356]
* escl (111416938): polycomb protein EED [K11462]
* Su(z)12 (111427307): polycomb protein Su(z)12 [K11463]
* Caf1-55 (111426403): histone-binding protein RBBP4 [K10752]
* Pcl (111418241): polycomb protein Pcl [K11485]
* jing (111414539): uncharacterized protein isoform X1 [K17452]
* Jarid2 (111424668): protein Jumonji [K11478]
* calypso (111426453): ubiquitin carboxyl-terminal hydrolase calypso [K08588; EC 3.4.19.12]
* Asx (111427968): polycomb group protein Asx isoform X1 [K11471]
* sxc (111427139): UDP-N-acetylglucosamine--peptide N-acetylglucosaminyltransferase 110 kDa subunit isoform X1 [K09667; EC 2.4.1.255]
* 111425315: host cell factor 1-like isoform X1 [K14966]
* FoxK (111417999): forkhead box protein K1 [K09404]
* Sce (111419380): E3 ubiquitin-protein ligase RING1 [K10695; EC 2.3.2.27]
* 111427941: polyhomeotic-proximal chromatin protein-like isoform X1 [K11456]
* Scm (111417684): polycomb protein Scm [K11461]
* Sfmbt (111413430): polycomb protein Sfmbt isoform X1 [K26269]
* aurB (111414316): aurora kinase C-like [K11479; EC 2.7.11.1]
* eff (111418256): ubiquitin-conjugating enzyme E2-17 kDa [K06689; EC 2.3.2.23]
* [EC:2.3.2.23]
* RYBP (111423946): YY1-associated factor 2 [K11468]
* SkpA (111413867): S-phase kinase-associated protein 1 [K03094]
* Usp7 (111426575): ubiquitin carboxyl-terminal hydrolase 7 isoform X1 [K11838; EC 3.4.19.12]
* l(3)73Ah (111425181): polycomb group RING finger protein 3 [K11488]
* CkIIbeta (111413345): casein kinase II subunit beta [K03115]
* 111414152: casein kinase II subunit beta'-like [K03115]
* wap (111422539): DDB1- and CUL4-associated factor 7 [K11805]
* nej (111420244): CREB-binding protein isoform X1 [K04498; EC 2.3.1.48]
* Dp (111424734): transcription factor Dp-1 isoform X1 [K04683]
* 111418892: protein mxl-3-like [K04453]
* Max (111422839): protein max isoform X1 [K04453]
* l(3)mbt (111426042): lethal(3)malignant brain tumor-like protein 4 isoform X1 [K24387]
* 111422315: uncharacterized protein DDB_G0283697-like [K11586]
* 111429116: chromobox protein homolog 3-like [K11586]
* wds (111417686): WD repeat-containing protein 5 [K14963]
* HDAC1 (111414902): histone deacetylase HDAC1 [K06067; EC 3.5.1.98]

The pathway described above: Polycomb repressive complex - Onthophagus taurus (bull-headed dung beetle)
KEGG pathway otu03083
Class: Genetic Information Processing > Chromosome
